Pathway: Arginine and proline metabolism - Paenibacillus hexagrammi
KEGG pathway phex00330
Organism: Paenibacillus hexagrammi (Prokaryotes > Bacteria > Bacilli > Paenibacillus)
Genes are placed on KEGG's reference pathway by orthology. The organism may not use every step.
Only part of this genome's gene assignments is listed here.
Class: Metabolism > Amino acid metabolism

Proline metabolism (module M00972, complete in this genome)
Step 1: L-Ornithine <=> L-Glutamate 5-semialdehyde. L-Ornithine + 2-Oxoglutarate <=> L-Glutamate 5-semialdehyde + L-Glutamate (R00667, EC 2.6.1.13). Catalysed by ornithine--oxo-acid transaminase: L0M14_12775.
Step 2: L-Glutamate 5-semialdehyde <=> (S)-1-Pyrroline-5-carboxylate. L-Glutamate 5-semialdehyde <=> (S)-1-Pyrroline-5-carboxylate + H2O (R03314). Non-enzymatic.
Step 3: (S)-1-Pyrroline-5-carboxylate <=> L-Proline. L-Proline + NAD+ <=> (S)-1-Pyrroline-5-carboxylate + NADH + H+ (R01248, EC 1.5.1.2). Catalysed by pyrroline-5-carboxylate reductase: proC (L0M14_14380). Alternatively: L-Proline + NADP+ <=> (S)-1-Pyrroline-5-carboxylate + NADPH + H+ (R01251, EC 1.5.1.2). Catalysed by pyrroline-5-carboxylate reductase: proC.
Step 4: L-Proline => (S)-1-Pyrroline-5-carboxylate. L-Proline + Quinone <=> (S)-1-Pyrroline-5-carboxylate + Hydroquinone (R01253, EC 1.5.5.2). Catalysed by proline dehydrogenase: L0M14_12765.

Proline biosynthesis, glutamate => proline (module M00015, complete in this genome)
Step 1: L-Glutamate => L-Glutamyl 5-phosphate. ATP + L-Glutamate <=> ADP + L-Glutamyl 5-phosphate (R00239, EC 2.7.2.11). Catalysed by glutamate 5-kinase: proB (L0M14_14370).
Step 2: L-Glutamyl 5-phosphate => L-Glutamate 5-semialdehyde. L-Glutamate 5-semialdehyde + Orthophosphate + NADP+ <=> L-Glutamyl 5-phosphate + NADPH + H+ (R03313, EC 1.2.1.41). Catalysed by glutamate-5-semialdehyde dehydrogenase: L0M14_14375.
Step 3: L-Glutamate 5-semialdehyde <=> (S)-1-Pyrroline-5-carboxylate. L-Glutamate 5-semialdehyde <=> (S)-1-Pyrroline-5-carboxylate + H2O (R03314). Non-enzymatic.
Step 4: (S)-1-Pyrroline-5-carboxylate <=> L-Proline. Reaction R01251 (proC), as in step 3 of module M00972.

Polyamine biosynthesis, arginine => agmatine => putrescine => spermidine (module M00133, partly present)
Step 1: L-Arginine => Agmatine. L-Arginine <=> Agmatine + CO2 (R00566, EC 4.1.1.19). Catalysed by arginine decarboxylase: L0M14_08895.
Step 2: Agmatine => Putrescine. Reaction R01157.
Step 3: New starting compound: S-Adenosyl-L-methionine => S-Adenosylmethioninamine. S-Adenosyl-L-methionine + H+ <=> S-Adenosylmethioninamine + CO2 (R00178, EC 4.1.1.50). Catalysed by S-adenosylmethionine decarboxylase: speD (L0M14_13840).
Step 4: S-Adenosylmethioninamine + Putrescine => Spermidine. S-Adenosylmethioninamine + Putrescine <=> 5'-Methylthioadenosine + Spermidine (R01920, EC 2.5.1.16). Catalysed by spermidine synthase: speE (L0M14_29850).

Further reactions
- L-Glutamate 5-semialdehyde => L-Glutamate. L-Glutamate 5-semialdehyde + NADP+ + H2O <=> L-Glutamate + NADPH + H+ (R13148, EC 1.2.1.88). Catalysed by 1-pyrroline-5-carboxylate dehydrogenase: pruA (L0M14_12770).
- L-Arginine => L-Ornithine. L-Arginine + H2O <=> L-Ornithine + Urea (R00551, EC 3.5.3.1). Catalysed by arginase: rocF (L0M14_12760).
- Agmatine => N-Carbamoylputrescine. Agmatine + H2O <=> N-Carbamoylputrescine + Ammonia (R01416, EC 3.5.3.12). Catalysed by agmatine deiminase: L0M14_29045.
- N-Carbamoylputrescine => Putrescine. N-Carbamoylputrescine + H2O <=> Putrescine + CO2 + Ammonia (R01152, EC 3.5.1.53). Catalysed by N-carbamoylputrescine amidase: aguB (L0M14_29050).
- Putrescine => N-Acetylputrescine. Acetyl-CoA + Putrescine <=> CoA + N-Acetylputrescine (R01154, EC 2.3.1.57). Catalysed by diamine N-acetyltransferase: L0M14_11690.
- Creatinine <=> Creatine. Creatinine + H2O <=> Creatine (R01884, EC 3.5.2.10). Catalysed by creatinine amidohydrolase: L0M14_10935.
- L-Glutamate 5-semialdehyde => L-Glutamate. L-Glutamate 5-semialdehyde + NAD+ + H2O <=> L-Glutamate + NADH + H+ (R00245, EC 1.2.1.88). Catalysed by 1-pyrroline-5-carboxylate dehydrogenase: pruA.
- (S)-1-Pyrroline-5-carboxylate => L-Glutamate. (S)-1-Pyrroline-5-carboxylate + NAD+ + 2 H2O <=> L-Glutamate + NADH + H+ (R00707, EC 1.2.1.88). Catalysed by 1-pyrroline-5-carboxylate dehydrogenase: pruA.
- L-1-Pyrroline-3-hydroxy-5-carboxylate => Hydroxyproline. Hydroxyproline + NAD+ <=> L-1-Pyrroline-3-hydroxy-5-carboxylate + NADH + H+ (R03291, EC 1.5.1.2). Catalysed by pyrroline-5-carboxylate reductase: proC.
- L-1-Pyrroline-3-hydroxy-5-carboxylate => Hydroxyproline. Hydroxyproline + NADP+ <=> L-1-Pyrroline-3-hydroxy-5-carboxylate + NADPH + H+ (R03293, EC 1.5.1.2). Catalysed by pyrroline-5-carboxylate reductase: proC.
- L-4-Hydroxyglutamate semialdehyde => L-erythro-4-Hydroxyglutamate. L-erythro-4-Hydroxyglutamate + NADH + H+ <=> L-4-Hydroxyglutamate semialdehyde + NAD+ + H2O (R05051, EC 1.2.1.88). Catalysed by 1-pyrroline-5-carboxylate dehydrogenase: pruA.
- L-erythro-4-Hydroxyglutamate => (4R)-4-Hydroxy-2-oxoglutarate. D-Aspartate + (4R)-4-Hydroxy-2-oxoglutarate <=> Oxaloacetate + L-erythro-4-Hydroxyglutamate (R05053, EC 2.6.1.21). Catalysed by D-alanine transaminase: dat (L0M14_17030).
- L-1-Pyrroline-3-hydroxy-5-carboxylate => L-erythro-4-Hydroxyglutamate. L-1-Pyrroline-3-hydroxy-5-carboxylate + NAD+ + 2 H2O <=> L-erythro-4-Hydroxyglutamate + NADH + H+ (R04444, EC 1.2.1.88). Catalysed by 1-pyrroline-5-carboxylate dehydrogenase: pruA.
- L-1-Pyrroline-3-hydroxy-5-carboxylate => L-erythro-4-Hydroxyglutamate. L-1-Pyrroline-3-hydroxy-5-carboxylate + NADP+ + 2 H2O <=> L-erythro-4-Hydroxyglutamate + NADPH + H+ (R04445, EC 1.2.1.88). Catalysed by 1-pyrroline-5-carboxylate dehydrogenase: pruA.

Modules complete in this genome
- Proline biosynthesis, glutamate => proline (M00015)
- Proline degradation, proline => glutamate (M00970)
- Proline metabolism (M00972)
